Pathway: Sulfur metabolism - Reichenbachiella agarivorans
KEGG pathway rek00920
Organism: Reichenbachiella agarivorans (Prokaryotes > Bacteria > Bacteroidota > Reichenbachiella)
Genes are placed on KEGG's reference pathway by orthology. The organism may not use every step.
Class: Metabolism > Energy metabolism

Assimilatory sulfate reduction, sulfate => H2S (module M00176, partly present):
1. Sulfate <=> Adenylyl sulfate. ATP + Sulfate <=> Diphosphate + Adenylyl sulfate (R00529, EC 2.7.7.4). Catalysed by sulfate adenylyltransferase subunit 1: cysN (N6H18_06280); sulfate adenylyltransferase subunit 2: cysD (N6H18_06285).
2. Adenylyl sulfate => 3'-Phosphoadenylyl sulfate. ATP + Adenylyl sulfate <=> ADP + 3'-Phosphoadenylyl sulfate (R00509, EC 2.7.1.25). Catalysed by adenylylsulfate kinase: cysC (N6H18_06290).
3. 3'-Phosphoadenylyl sulfate => Sulfite. Thioredoxin + 3'-Phosphoadenylyl sulfate <=> Thioredoxin disulfide + Sulfite + Adenosine 3',5'-bisphosphate (R02021, EC 1.8.4.8). Catalysed by phosphoadenosine phosphosulfate reductase: N6H18_04835.
4. Sulfite <=> Hydrogen sulfide. Reaction R00858 or R00859. No gene is listed for this step.

Further reactions:
* L-Serine => O-Acetyl-L-serine. L-Serine + Acetyl-CoA <=> O-Acetyl-L-serine + CoA (R00586, EC 2.3.1.30). Catalysed by serine O-acetyltransferase: N6H18_12480.
* 3'-Phosphoadenylyl sulfate => Adenylyl sulfate. 3'-Phosphoadenylyl sulfate + H2O <=> Adenylyl sulfate + Orthophosphate (R00508, EC 3.1.3.7). Catalysed by 3'(2'), 5'-bisphosphate nucleotidase: cysQ (N6H18_06275); bifunctional oligoribonuclease and PAP phosphatase NrnA: N6H18_08160.
* O-Succinyl-L-homoserine + Hydrogen sulfide => Succinate + L-Homocysteine. O-Succinyl-L-homoserine + Hydrogen sulfide <=> L-Homocysteine + Succinate (R01288, EC 2.5.1.-). Catalysed by O-succinylhomoserine sulfhydrylase: N6H18_09110.
* Thiosulfate => Sulfite. Thiosulfate + Cyanide ion <=> Sulfite + Thiocyanate (R01931, EC 2.8.1.1). Catalysed by thiosulfate/3-mercaptopyruvate sulfurtransferase: N6H18_00745; thiosulfate sulfurtransferase: N6H18_09135.
* L-Homoserine => O-Succinyl-L-homoserine. Succinyl-CoA + L-Homoserine <=> CoA + O-Succinyl-L-homoserine (R01777, EC 2.3.1.46). Catalysed by homoserine O-acetyltransferase/O-succinyltransferase: metX (N6H18_09115).
